Organism: Mus musculus (translated from human by orthology)
Evidence: text mining, prediction, high-throughput screens or automatic expansion of pathway diagrams; not curated as such by hand

Text-mined or predicted regulation:
Transcription factors without a cited paper, each regulates transcription of [this gene product]: Cebpa, Ctcf, E2f1, Esr1, Fos, Gata3, Hnf4a, Sox2, Stat1, Tfap2c [PAZAR, DoRothEA confidence D]; Foxa1 [JASPAR, PAZAR, DoRothEA confidence C]; Lef1, Mafb, Twist1 [ReMap, DoRothEA confidence D]; Mitf [ARACNe-GTEx, PAZAR, DoRothEA confidence D]; Spi1 [HOCOMOCO, PAZAR, DoRothEA confidence C]

Target: Synpo2
Identifier: A0A0G2JDM5